A KEGG organism pathway
Organism: Pseudoxanthomonas suwonensis 11-1 (Prokaryotes > Bacteria > other Gammaproteobacteria > Pseudoxanthomonas)
The steps and any description are KEGG's general ones. This genome's genes are matched to them by orthology.

## Genes
- Psesu_2035: DNA polymerase III, epsilon subunit [K02342; EC 2.7.7.7]
- Psesu_2214: DNA polymerase III, alpha subunit [K02337; EC 2.7.7.7]
- Psesu_2017: DNA polymerase III, subunits gamma and tau [K02343; EC 2.7.7.7]
- Psesu_1997: DNA-directed DNA polymerase [K02341; EC 2.7.7.7]
- Psesu_2235: DNA polymerase III, delta subunit [K02340; EC 2.7.7.7]
- Psesu_2428: DNA polymerase III chi subunit HolC [K02339; EC 2.7.7.7]
- Psesu_0002: DNA polymerase III, beta subunit [K02338; EC 2.7.7.7]
- Psesu_1150: DnaB domain protein helicase domain protein [K02314; EC 5.6.2.3]
- Psesu_1675: replicative DNA helicase [K02314; EC 5.6.2.3]
- Psesu_0187: DNA primase [K02316; EC 2.7.7.101]
- Psesu_0815: single-strand binding protein [K03111]
- Psesu_1129: hypothetical protein [K03111]
- Psesu_2036: ribonuclease H [K03469; EC 3.1.26.4]
- Psesu_0786: Ribonuclease H [K03470; EC 3.1.26.4]
- Psesu_2805: DNA polymerase I [K02335; EC 2.7.7.7]
- Psesu_1734: DNA ligase, NAD-dependent [K01972; EC 6.5.1.2]

This pathway is DNA replication - Pseudoxanthomonas suwonensis 11-1.
KEGG pathway psu03030
Class: Genetic Information Processing > Replication and repair

A complex network of interacting proteins and enzymes is required for DNA replication. Generally, DNA replication follows a multistep enzymatic pathway. At the DNA replication fork, a DNA helicase (DnaB or MCM complex) precedes the DNA synthetic machinery and unwinds the duplex parental DNA in cooperation with the SSB or RPA. On the leading strand, replication occurs continuously in a 5 to 3 direction, whereas on the lagging strand, DNA replication occurs discontinuously by synthesis and joining of short Okazaki fragments. In prokaryotes, the leading strand replication apparatus consists of a DNA polymerase (pol III core), a sliding clamp (beta), and a clamp loader (gamma delta complex). The DNA primase (DnaG) is needed to form RNA primers. Normally, during replication of the lagging-strand DNA template, an RNA primer is removed either by an RNase H or by the 5 to 3 exonuclease activity of DNA pol I, and the DNA ligase joins the Okazaki fragments. In eukaryotes, three DNA polymerases (alpha, delta, and epsilon) have been identified. DNA primase forms a permanent complex with DNA polymerase alpha. PCNA and RFC function as a clamp and a clamp loader. FEN 1 and RNase H1 remove the RNA from the Okazaki fragments and DNA ligase I joins the DNA.
